Caprolactam degradation - Serratia ureilytica
KEGG pathway suri00930
Organism: Serratia ureilytica (Prokaryotes > Bacteria > Enterobacteria > Serratia)
Derived from the reference map by orthology, which does not show that the pathway is active here.
Class: Metabolism > Xenobiotics biodegradation and metabolism

Reactions
5-Carboxy-2-pentenoyl-CoA => (3S)-3-Hydroxyadipyl-CoA. 5-Carboxy-2-pentenoyl-CoA + H2O <=> (3S)-3-Hydroxyadipyl-CoA (R06942, EC 4.2.1.17). Catalysed by enoyl-CoA hydratase: J0X03_08555; 3-hydroxyacyl-CoA dehydrogenase / enoyl-CoA hydratase / 3-hydroxybutyryl-CoA epimerase: fadJ (J0X03_06615); 3-hydroxyacyl-CoA dehydrogenase / enoyl-CoA hydratase / 3-hydroxybutyryl-CoA epimerase / enoyl-CoA isomerase: fadB (J0X03_22745).
(3S)-3-Hydroxyadipyl-CoA => 3-Oxoadipyl-CoA. (3S)-3-Hydroxyadipyl-CoA + NAD+ <=> 3-Oxoadipyl-CoA + NADH + H+ (R06941, EC 1.1.1.35). Catalysed by 3-hydroxyacyl-CoA dehydrogenase / enoyl-CoA hydratase / 3-hydroxybutyryl-CoA epimerase: fadJ; 3-hydroxyacyl-CoA dehydrogenase / enoyl-CoA hydratase / 3-hydroxybutyryl-CoA epimerase / enoyl-CoA isomerase: fadB.
Cyclohexyl isocyanide => N-Cyclohexylformamide. N-Cyclohexylformamide <=> Cyclohexyl isocyanide + H2O (R05771, EC 4.2.1.103). Catalysed by cyclohexyl-isocyanide hydratase: J0X03_17185.
